Organism: Elaeis guineensis
Source: MapMan bin assignment (PLAZA 5.0)

Genes assigned to this bin (2):
- p5.00_sc00072_p0063
- p5.00_sc00001_p0785

MapMan bin: Enzyme classification > EC_1 oxidoreductases > EC_1.8 oxidoreductase acting on sulfur group of donor
Identifier: 50.1.8
Parent bin: Enzyme classification > EC_1 oxidoreductases
